Organism: Homo sapiens
Evidence: text mining, prediction, high-throughput screens or automatic expansion of pathway diagrams; not curated as such by hand

Text-mined or predicted regulation:
1. Transcription factors without a cited paper, each regulates transcription of [this gene product]: CTCF, E2F4, EGR1, FOXA1 [PAZAR, DoRothEA confidence D]

Target: TRPV5
Identifier: Q9NQA5
Protein name: Transient receptor potential cation channel subfamily V member 5